Clusters of the STRING functional association network
Organism: Oryza glaberrima

Mixed, incl. Toll/interleukin-1 receptor homology (TIR) domain superfamily, and Regulatory protein NPR5/6: I1PR83_ORYGL, I1PRN0_ORYGL, I1PYL3_ORYGL, I1QJU8_ORYGL, I1QYA6_ORYGL
Mixed, incl. Protein of unknown function DUF3339, and XH domain: I1NRT5_ORYGL, I1NTJ2_ORYGL, I1NWY2_ORYGL, I1NZK6_ORYGL, I1P6D4_ORYGL, I1P6S3_ORYGL, I1P6X6_ORYGL, I1PD82_ORYGL, I1PJ67_ORYGL, I1PKN0_ORYGL, I1PQ46_ORYGL, I1PSS2_ORYGL, I1PXX8_ORYGL, I1QIH8_ORYGL, I1R0C3_ORYGL, I1R2K9_ORYGL, I1R3I8_ORYGL
Mixed, incl. Protein of unknown function DUF3339, and Mitochondrial ATP synthase subunit: I1NRT5_ORYGL, I1NTJ2_ORYGL, I1NWY2_ORYGL, I1NZK6_ORYGL, I1P6D4_ORYGL, I1P6X6_ORYGL, I1PJ67_ORYGL, I1PKN0_ORYGL, I1PXX8_ORYGL, I1R3I8_ORYGL
Mixed, incl. Mitochondrial ATP synthase subunit, and Toll/interleukin-1 receptor homology (TIR) domain: I1NRT5_ORYGL, I1NTJ2_ORYGL, I1NWY2_ORYGL, I1P6D4_ORYGL, I1PXX8_ORYGL
Mostly uncharacterized, incl. Tissue homeostasis, and Peptide hormone binding: I1NPF8_ORYGL, I1NXD1_ORYGL, I1NYU5_ORYGL, I1P915_ORYGL, I1PC32_ORYGL, I1PJJ6_ORYGL, I1PTV8_ORYGL, I1Q319_ORYGL, I1Q3Y5_ORYGL, I1QYT0_ORYGL, I1R8K2_ORYGL
Mixed, incl. Uncharacterised conserved protein UCP009193, and BTB/POZ domain-containing adapter for CUL3-mediated RhoA degradation protein 1/2/3: I1NP95_ORYGL, I1NWC7_ORYGL, I1NWX8_ORYGL, I1P639_ORYGL, I1P7S5_ORYGL, I1P9S5_ORYGL, I1PUK5_ORYGL
Mixed, incl. Defense response to nematode, and Malectin domain: I1NPF8_ORYGL, I1PC32_ORYGL, I1PJJ6_ORYGL, I1PTV8_ORYGL, I1Q319_ORYGL
Mixed, incl. Phloem transport, and Multicellular organism growth: I1NL50_ORYGL, I1NLP1_ORYGL, I1P091_ORYGL, I1PNS1_ORYGL, I1PV71_ORYGL, I1R2J7_ORYGL
Mixed, incl. Myeloid leukemia factor, and F-box protein FBS1-like: I1P381_ORYGL, I1PZA9_ORYGL, I1QBL3_ORYGL, I1QQG0_ORYGL, I1R4R1_ORYGL
Mixed, incl. Mediator complex, subunit Med19, metazoa, and Putative nucleotide-diphospho-sugar transferase At1g28695/At4g15970-like: I1Q4N3_ORYGL, I1QC92_ORYGL, I1QLL1_ORYGL, I1QN84_ORYGL, I1R7U3_ORYGL
Mostly uncharacterized, incl. Protein BPS1, and GET complex: I1NJN6_ORYGL, I1NWG2_ORYGL, I1NXG9_ORYGL, I1P2U1_ORYGL, I1P359_ORYGL, I1P582_ORYGL, I1P739_ORYGL, I1PA55_ORYGL, I1PS00_ORYGL, I1PY71_ORYGL, I1Q428_ORYGL, I1R492_ORYGL, I1R5X8_ORYGL
Mixed, incl. Microfilament motor activity, and Protein NDR1-like: I1NXG9_ORYGL, I1P359_ORYGL, I1PA55_ORYGL, I1PY71_ORYGL, I1R492_ORYGL
Mixed, incl. Myeloid leukemia factor, and LURP-one-related: I1P0E3_ORYGL, I1PAF7_ORYGL, I1QF63_ORYGL, I1QK71_ORYGL, I1QX76_ORYGL, I1R2J5_ORYGL
Mostly uncharacterized, incl. Protein of unknown function DUF1138, and Transcription factor RADIALIS-like: I1NJG7_ORYGL, I1NL07_ORYGL, I1NM42_ORYGL, I1NNU9_ORYGL, I1NPH3_ORYGL, I1NQE4_ORYGL, I1NRR3_ORYGL, I1NRT9_ORYGL, I1NSE5_ORYGL, I1NT53_ORYGL, I1NWG3_ORYGL, I1P1T3_ORYGL, I1P237_ORYGL, I1P3H5_ORYGL, I1P5V3_ORYGL, I1P8B1_ORYGL, I1P9X6_ORYGL, I1PD14_ORYGL, I1PDU3_ORYGL, I1PLE1_ORYGL, I1PLH6_ORYGL, I1PMN5_ORYGL, I1PR04_ORYGL, I1PR07_ORYGL, I1PRM4_ORYGL, I1PRT5_ORYGL, I1PY96_ORYGL, I1PYX5_ORYGL, I1PYY1_ORYGL, I1Q0G1_ORYGL, I1Q1F0_ORYGL, I1Q1I5_ORYGL, I1Q2J7_ORYGL, I1Q6N9_ORYGL, I1Q858_ORYGL, I1QC26_ORYGL, I1QHU2_ORYGL, I1QIF1_ORYGL, I1QPW0_ORYGL, I1QXY0_ORYGL, I1QZ28_ORYGL, I1QZR2_ORYGL, I1R3H9_ORYGL, I1R5I0_ORYGL
Mixed, incl. Protein of unknown function DUF1138, and Transcription factor RADIALIS-like: I1NJG7_ORYGL, I1NL07_ORYGL, I1NM42_ORYGL, I1NNU9_ORYGL, I1NPH3_ORYGL, I1NQE4_ORYGL, I1NRT9_ORYGL, I1NSE5_ORYGL, I1NT53_ORYGL, I1NWG3_ORYGL, I1P1T3_ORYGL, I1P237_ORYGL, I1P3H5_ORYGL, I1P5V3_ORYGL, I1P8B1_ORYGL, I1P9X6_ORYGL, I1PD14_ORYGL, I1PDU3_ORYGL, I1PLE1_ORYGL, I1PMN5_ORYGL, I1PR07_ORYGL, I1PRM4_ORYGL, I1PRT5_ORYGL, I1PY96_ORYGL, I1PYX5_ORYGL, I1PYY1_ORYGL, I1Q0G1_ORYGL, I1Q1F0_ORYGL, I1Q2J7_ORYGL, I1Q858_ORYGL, I1QC26_ORYGL, I1QHU2_ORYGL, I1QIF1_ORYGL, I1QPW0_ORYGL, I1QXY0_ORYGL, I1QZ28_ORYGL, I1R3H9_ORYGL
Mixed, incl. Protein of unknown function DUF1138, and Transcription factor RADIALIS-like: I1NJG7_ORYGL, I1NL07_ORYGL, I1NM42_ORYGL, I1NNU9_ORYGL, I1NPH3_ORYGL, I1NQE4_ORYGL, I1NT53_ORYGL, I1NWG3_ORYGL, I1P1T3_ORYGL, I1P237_ORYGL, I1P3H5_ORYGL, I1P5V3_ORYGL, I1P9X6_ORYGL, I1PDU3_ORYGL, I1PMN5_ORYGL, I1PRM4_ORYGL, I1PRT5_ORYGL, I1PY96_ORYGL, I1PYX5_ORYGL, I1PYY1_ORYGL, I1Q0G1_ORYGL, I1Q1F0_ORYGL, I1Q2J7_ORYGL, I1QC26_ORYGL, I1QHU2_ORYGL, I1QIF1_ORYGL, I1QPW0_ORYGL, I1QXY0_ORYGL, I1QZ28_ORYGL, I1R3H9_ORYGL
Mixed, incl. Protein of unknown function DUF1138, and Transcription factor RADIALIS-like: I1NJG7_ORYGL, I1NL07_ORYGL, I1NM42_ORYGL, I1NNU9_ORYGL, I1NPH3_ORYGL, I1NQE4_ORYGL, I1P1T3_ORYGL, I1P237_ORYGL, I1P3H5_ORYGL, I1P5V3_ORYGL, I1P9X6_ORYGL, I1PDU3_ORYGL, I1PMN5_ORYGL, I1PRM4_ORYGL, I1PRT5_ORYGL, I1PY96_ORYGL, I1PYX5_ORYGL, I1PYY1_ORYGL, I1Q0G1_ORYGL, I1Q2J7_ORYGL, I1QC26_ORYGL, I1QIF1_ORYGL, I1QXY0_ORYGL, I1QZ28_ORYGL, I1R3H9_ORYGL
Mixed, incl. Protein of unknown function DUF1138, and Transcription factor RADIALIS-like: I1NJG7_ORYGL, I1NM42_ORYGL, I1NNU9_ORYGL, I1NPH3_ORYGL, I1P3H5_ORYGL, I1P5V3_ORYGL, I1P9X6_ORYGL, I1PDU3_ORYGL, I1PMN5_ORYGL, I1PRM4_ORYGL, I1PY96_ORYGL, I1PYX5_ORYGL, I1PYY1_ORYGL, I1Q0G1_ORYGL, I1Q2J7_ORYGL, I1QC26_ORYGL, I1QZ28_ORYGL
Mixed, incl. Protein of unknown function DUF1138, and Transcription factor RADIALIS-like: I1NJG7_ORYGL, I1NM42_ORYGL, I1NNU9_ORYGL, I1NPH3_ORYGL, I1P3H5_ORYGL, I1P5V3_ORYGL, I1PDU3_ORYGL, I1PMN5_ORYGL, I1PY96_ORYGL, I1PYY1_ORYGL, I1QC26_ORYGL
Mixed, incl. Mediator complex, subunit Med19, metazoa, and Protein of unknown function DUF1138: I1NM42_ORYGL, I1NPH3_ORYGL, I1PDU3_ORYGL, I1PYY1_ORYGL, I1QC26_ORYGL
Mixed, incl. Plastid division protein PDV1/PDV2, and Protein of unknown function DUF1138: I1P9X6_ORYGL, I1PRM4_ORYGL, I1PYX5_ORYGL, I1Q0G1_ORYGL, I1Q2J7_ORYGL
Mixed, incl. Chloroplast enhancing stress tolerance protein, and Protein CURVATURE THYLAKOID 1: I1NRT9_ORYGL, I1NSE5_ORYGL, I1P8B1_ORYGL, I1PD14_ORYGL, I1PLE1_ORYGL, I1Q858_ORYGL
Mixed, incl. Nucleotide-sugar transporter, and Haem oxygenase HugZ-like superfamily: I1NPZ1_ORYGL, I1NUB2_ORYGL, I1P201_ORYGL, I1PA02_ORYGL, I1PMI7_ORYGL, I1PN76_ORYGL, I1PUB1_ORYGL, I1Q465_ORYGL, I1Q7B4_ORYGL, I1QB53_ORYGL, I1QMQ2_ORYGL, I1QR79_ORYGL
Mixed, incl. Haem oxygenase HugZ-like superfamily, and Myosin XI tail binding: I1NPZ1_ORYGL, I1PA02_ORYGL, I1PN76_ORYGL, I1PUB1_ORYGL, I1QMQ2_ORYGL
Mixed, incl. Peptide hormone binding, and Tissue homeostasis: I1NTX2_ORYGL, I1NVF0_ORYGL, I1PES9_ORYGL, I1PEZ1_ORYGL, I1PFM2_ORYGL, I1PR44_ORYGL, I1PXE7_ORYGL, I1Q4B5_ORYGL, I1QJ23_ORYGL, I1QYX7_ORYGL, I1R852_ORYGL
phosphatidylinositol-4-phosphate binding, and Negative regulation of cell division: I1NLF5_ORYGL, I1PYS4_ORYGL, I1Q7R0_ORYGL, I1R4J0_ORYGL, I1R6J4_ORYGL
Mixed, incl. Longitudinal axis specification, and Pollen receptor-like kinase 1-6/SFR4-like: I1PEZ1_ORYGL, I1PFM2_ORYGL, I1PXE7_ORYGL, I1Q4B5_ORYGL, I1QYX7_ORYGL
Mixed, incl. Protein MLN51 homolog, plant, and Trigger factor: I1NPB8_ORYGL, I1NQK8_ORYGL, I1NR97_ORYGL, I1NU80_ORYGL, I1PQ83_ORYGL, I1R6V6_ORYGL
Mixed, incl. indole-3-acetate carboxyl methyltransferase activity, and Transcription factor RADIALIS-like: I1PHJ8_ORYGL, I1PQN5_ORYGL, I1QQV3_ORYGL, I1QST8_ORYGL, I1QZQ2_ORYGL
Mixed, incl. Large ribosomal RNA subunit accumulation protein YceD, and Tub family: I1PIM3_ORYGL, I1PIN9_ORYGL, I1PN61_ORYGL, I1PR58_ORYGL, I1QAC9_ORYGL, I1QBU9_ORYGL
Mixed, incl. Transcription factor BIM1/2/3, and CG-1 DNA-binding domain: I1NUT1_ORYGL, I1NUT3_ORYGL, I1P554_ORYGL, I1Q4M8_ORYGL, I1Q6U9_ORYGL, I1QJP1_ORYGL
Golgin subfamily A member 5, and G-box binding protein MFMR: I1NRK8_ORYGL, I1PQD0_ORYGL, I1QIB6_ORYGL, I1QQW2_ORYGL, I1R529_ORYGL
Mostly uncharacterized, incl. No apical meristem (NAM) protein, and Negative regulation of protein serine/threonine phosphatase activity: I1NVP1_ORYGL, I1NY26_ORYGL, I1NZK0_ORYGL, I1P2C4_ORYGL, I1P537_ORYGL, I1P7R7_ORYGL, I1PAJ9_ORYGL, I1PBG6_ORYGL, I1PBP8_ORYGL, I1PCX1_ORYGL, I1PD11_ORYGL, I1PDB4_ORYGL, I1PGR3_ORYGL, I1PGZ5_ORYGL, I1PJJ1_ORYGL, I1PKT0_ORYGL, I1PNE3_ORYGL, I1PQK1_ORYGL, I1PT52_ORYGL, I1PVK6_ORYGL, I1PW99_ORYGL, I1PX53_ORYGL, I1PXX7_ORYGL, I1Q0J9_ORYGL, I1Q0K1_ORYGL, I1Q0R1_ORYGL, I1Q167_ORYGL, I1Q283_ORYGL, I1Q2G2_ORYGL, I1Q2P2_ORYGL, I1Q2Q0_ORYGL, I1Q2Q3_ORYGL, I1Q5K9_ORYGL, I1Q8G3_ORYGL, I1Q9L7_ORYGL, I1QAJ4_ORYGL, I1QAW6_ORYGL, I1QCJ8_ORYGL, I1QDF8_ORYGL, I1QEF4_ORYGL, I1QEG4_ORYGL, I1QHB1_ORYGL, I1QIZ0_ORYGL, I1QJ24_ORYGL, I1QPY9_ORYGL, I1QQA3_ORYGL, I1QS94_ORYGL, I1QSY2_ORYGL, I1QTQ0_ORYGL, I1QX97_ORYGL, I1QX99_ORYGL, I1QXH6_ORYGL, I1R248_ORYGL, I1R2B3_ORYGL, I1R3U8_ORYGL, I1R4T8_ORYGL
Mixed, incl. Negative regulation of protein serine/threonine phosphatase activity, and No apical meristem (NAM) protein: I1NVP1_ORYGL, I1NY26_ORYGL, I1NZK0_ORYGL, I1P537_ORYGL, I1P7R7_ORYGL, I1PAJ9_ORYGL, I1PBG6_ORYGL, I1PBP8_ORYGL, I1PD11_ORYGL, I1PDB4_ORYGL, I1PGR3_ORYGL, I1PGZ5_ORYGL, I1PJJ1_ORYGL, I1PKT0_ORYGL, I1PNE3_ORYGL, I1PQK1_ORYGL, I1PT52_ORYGL, I1PW99_ORYGL, I1PX53_ORYGL, I1Q0J9_ORYGL, I1Q0K1_ORYGL, I1Q0R1_ORYGL, I1Q167_ORYGL, I1Q283_ORYGL, I1Q2G2_ORYGL, I1Q2P2_ORYGL, I1Q2Q0_ORYGL, I1Q2Q3_ORYGL, I1Q5K9_ORYGL, I1Q9L7_ORYGL, I1QAJ4_ORYGL, I1QAW6_ORYGL, I1QCJ8_ORYGL, I1QDF8_ORYGL, I1QEG4_ORYGL, I1QHB1_ORYGL, I1QJ24_ORYGL, I1QQA3_ORYGL, I1QTQ0_ORYGL, I1QX99_ORYGL, I1QXH6_ORYGL, I1R248_ORYGL, I1R2B3_ORYGL, I1R3U8_ORYGL, I1R4T8_ORYGL
Mostly uncharacterized, incl. Negative regulation of protein serine/threonine phosphatase activity, and GRAS domain family: I1NVP1_ORYGL, I1NY26_ORYGL, I1NZK0_ORYGL, I1P537_ORYGL, I1P7R7_ORYGL, I1PAJ9_ORYGL, I1PBG6_ORYGL, I1PBP8_ORYGL, I1PJJ1_ORYGL, I1PKT0_ORYGL, I1PNE3_ORYGL, I1PQK1_ORYGL, I1PT52_ORYGL, I1PW99_ORYGL, I1PX53_ORYGL, I1Q0J9_ORYGL, I1Q0K1_ORYGL, I1Q0R1_ORYGL, I1Q167_ORYGL, I1Q283_ORYGL, I1Q2P2_ORYGL, I1Q2Q0_ORYGL, I1Q2Q3_ORYGL, I1Q5K9_ORYGL, I1Q9L7_ORYGL, I1QAJ4_ORYGL, I1QAW6_ORYGL, I1QCJ8_ORYGL, I1QDF8_ORYGL, I1QEG4_ORYGL, I1QHB1_ORYGL, I1QJ24_ORYGL, I1QQA3_ORYGL, I1QTQ0_ORYGL, I1QX99_ORYGL, I1QXH6_ORYGL, I1R248_ORYGL, I1R2B3_ORYGL, I1R3U8_ORYGL, I1R4T8_ORYGL
Mostly uncharacterized, incl. Negative regulation of protein serine/threonine phosphatase activity, and Morphogenesis of a branching structure: I1NVP1_ORYGL, I1NY26_ORYGL, I1NZK0_ORYGL, I1P537_ORYGL, I1P7R7_ORYGL, I1PAJ9_ORYGL, I1PBG6_ORYGL, I1PBP8_ORYGL, I1PJJ1_ORYGL, I1PQK1_ORYGL, I1PT52_ORYGL, I1PX53_ORYGL, I1Q0K1_ORYGL, I1Q167_ORYGL, I1Q283_ORYGL, I1Q2Q0_ORYGL, I1Q2Q3_ORYGL, I1Q5K9_ORYGL, I1Q9L7_ORYGL, I1QAW6_ORYGL, I1QCJ8_ORYGL, I1QDF8_ORYGL, I1QEG4_ORYGL, I1QJ24_ORYGL, I1QQA3_ORYGL, I1QTQ0_ORYGL, I1QX99_ORYGL, I1R248_ORYGL, I1R2B3_ORYGL, I1R3U8_ORYGL, I1R4T8_ORYGL
Mostly uncharacterized, incl. Universal stress protein PHOS32/34, and ANTH domain: I1NVP1_ORYGL, I1NY26_ORYGL, I1PBP8_ORYGL, I1PQK1_ORYGL, I1PT52_ORYGL, I1Q167_ORYGL, I1Q2Q3_ORYGL, I1Q5K9_ORYGL, I1Q9L7_ORYGL, I1QAW6_ORYGL, I1QDF8_ORYGL, I1QJ24_ORYGL, I1QQA3_ORYGL, I1QTQ0_ORYGL, I1QX99_ORYGL, I1R2B3_ORYGL, I1R4T8_ORYGL
Mixed, incl. Universal stress protein PHOS32/34, and NAC domain-containing protein SOG1-like: I1NVP1_ORYGL, I1NY26_ORYGL, I1PBP8_ORYGL, I1PT52_ORYGL, I1Q167_ORYGL, I1Q2Q3_ORYGL, I1QAW6_ORYGL, I1QQA3_ORYGL, I1QX99_ORYGL, I1R4T8_ORYGL
Mixed, incl. Universal stress protein PHOS32/34, and NAC domain-containing protein SOG1-like: I1NVP1_ORYGL, I1PBP8_ORYGL, I1PT52_ORYGL, I1QAW6_ORYGL, I1R4T8_ORYGL
Mixed, incl. GPI-anchored protein LORELEI-like, and PADRE domain: I1PQK1_ORYGL, I1Q5K9_ORYGL, I1Q9L7_ORYGL, I1QTQ0_ORYGL, I1R2B3_ORYGL
